Organism: Nocardioides psychrotolerans. Proteins placed by automatic annotation (unreviewed entries).

Sub-pathway: L-histidine from 5-phospho-alpha-D-ribose 1-diphosphate
Step 1 of 9: ATP phosphoribosyltransferase (EC 2.4.2.17). Genes: hisG (SAMN05216561_112123, A0A1I3KRK3)
  1-(5-phospho-beta-D-ribosyl)-ATP + diphosphate = 5-phospho-alpha-D-ribose 1-diphosphate + ATP [RHEA:18473]
Step 2 of 9: phosphoribosyl-ATP diphosphatase (EC 3.6.1.31). Genes: hisE (SAMN05216561_112122, A0A1I3KRC8)
  1-(5-phospho-beta-D-ribosyl)-ATP + H2O = 1-(5-phospho-beta-D-ribosyl)-5'-AMP + diphosphate + H(+) [RHEA:22828]
Step 3 of 9: phosphoribosyl-AMP cyclohydrolase (EC 3.5.4.19); phosphoribosyl-ATP diphosphatase (EC 3.6.1.31). Genes: hisI (SAMN05216561_10529, A0A1I3FKW0)
  1-(5-phospho-beta-D-ribosyl)-5'-AMP + H2O = 1-(5-phospho-beta-D-ribosyl)-5-[(5-phospho-beta-D-ribosylamino)methylideneamino]imidazole-4-carboxamide [RHEA:20049]
  1-(5-phospho-beta-D-ribosyl)-ATP + H2O = 1-(5-phospho-beta-D-ribosyl)-5'-AMP + diphosphate + H(+) [RHEA:22828]
Step 4 of 9: 1-(5-phosphoribosyl)-5-[(5-phosphoribosylamino)methylideneamino]imidazole-4-carboxamide isomerase (EC 5.3.1.16). Genes: hisA (SAMN05216561_12729, A0A1I3QRX0)
  1-(5-phospho-beta-D-ribosyl)-5-[(5-phospho-beta-D-ribosylamino)methylideneamino]imidazole-4-carboxamide = 5-[(5-phospho-1-deoxy-D-ribulos-1-ylimino)methylamino]-1-(5-phospho-beta-D-ribosyl)imidazole-4-carboxamide [RHEA:15469]
Step 5 of 9: imidazole glycerol-phosphate synthase (EC 4.3.2.10). Genes: hisF (SAMN05216561_12730, A0A1I3QSR5)
  5-[(5-phospho-1-deoxy-D-ribulos-1-ylimino)methylamino]-1-(5-phospho-beta-D-ribosyl)imidazole-4-carboxamide + L-glutamine = D-erythro-1-(imidazol-4-yl)glycerol 3-phosphate + 5-amino-1-(5-phospho-beta-D-ribosyl)imidazole-4-carboxamide + L-glutamate + H(+) [RHEA:24793]
Step 5 of 9: imidazole glycerol-phosphate synthase (EC 4.3.2.10); glutaminase (EC 3.5.1.2). Genes: hisH (SAMN05216561_12727, A0A1I3QRR2)
  5-[(5-phospho-1-deoxy-D-ribulos-1-ylimino)methylamino]-1-(5-phospho-beta-D-ribosyl)imidazole-4-carboxamide + L-glutamine = D-erythro-1-(imidazol-4-yl)glycerol 3-phosphate + 5-amino-1-(5-phospho-beta-D-ribosyl)imidazole-4-carboxamide + L-glutamate + H(+) [RHEA:24793]
  L-glutamine + H2O = L-glutamate + NH4(+) [RHEA:15889]
Step 6 of 9: imidazoleglycerol-phosphate dehydratase (EC 4.2.1.19). Genes: hisB (SAMN05216561_12726, A0A1I3QRV1)
  D-erythro-1-(imidazol-4-yl)glycerol 3-phosphate = 3-(imidazol-4-yl)-2-oxopropyl phosphate + H2O [RHEA:11040]
Step 7 of 9: histidinol-phosphate transaminase (EC 2.6.1.9). Genes: hisC (SAMN05216561_12725, A0A1I3QUH8)
  L-histidinol phosphate + 2-oxoglutarate = 3-(imidazol-4-yl)-2-oxopropyl phosphate + L-glutamate [RHEA:23744]
Step 9 of 9: histidinol dehydrogenase (EC 1.1.1.23). Genes: hisD (SAMN05216561_12724, A0A1I3QUE6)
  L-histidinol + 2 NAD(+) + H2O = L-histidine + 2 NADH + 3 H(+) [RHEA:20641]

Pathway: L-histidine biosynthesis (amino-acid biosynthesis) in Nocardioides psychrotolerans.
